Protein homeostasis > ubiquitin-proteasome system > ubiquitin-fold protein conjugation > URM conjugation > ubiquitin-fold protein (URM1)
Glycine max, MapMan bin assignment (MapMan store resource 533)

Identifier: 19.2.2.7.1
Parent bin: Protein homeostasis > ubiquitin-proteasome system > ubiquitin-fold protein conjugation > URM conjugation

Genes assigned to this bin (2):
- LOC100306072 (ubiquitin related modifier)
- LOC100790551 (ubiquitin-related modifier 1 homolog 2)
